Organism: Carpinus fangiana
Source: MapMan bin assignment (PLAZA 5.0)

Genes assigned to this bin (1):
- Cfa001191

MapMan bin: Phytohormone action > auxin > conjugation and degradation > indole-3-acetic acid carboxyl methyltransferase (MES17)
Identifier: 11.2.3.2
Parent bin: Phytohormone action > auxin > conjugation and degradation
